FAD biosynthesis in Phenylobacterium haematophilum

Class: Cofactor biosynthesis. Proteins placed by automatic annotation (unreviewed entries).

Sub-pathway: FAD from FMN
Step 1 of 1: FAD synthase (EC 2.7.7.2); riboflavin kinase (EC 2.7.1.26). Genes: GGQ61_001699 (A0A840A0K5)
  FMN + ATP + H(+) = FAD + diphosphate [RHEA:17237]
  riboflavin + ATP = FMN + ADP + H(+) [RHEA:14357]
